N-acetylneuraminate degradation in Elizabethkingia occulta

Class: Amino-sugar metabolism. Proteins placed by automatic annotation (unreviewed entries).

Sub-pathway: D-fructose 6-phosphate from N-acetylneuraminate
Step 5 of 5: glucosamine-6-phosphate deaminase (EC 3.5.99.6). Genes: nagB (BAZ10_04995, A0A1T3MFM0)
  alpha-D-glucosamine 6-phosphate + H2O = beta-D-fructose 6-phosphate + NH4(+) [RHEA:12172]
